Gluconeogenesis in Halapricum salinum

Class: Carbohydrate biosynthesis. Proteins placed by automatic annotation (unreviewed entries).

Member: glucose-6-phosphate isomerase (EC 5.3.1.9). Genes: pgi (DV733_07145, A0A4D6HAL4)
  alpha-D-glucose 6-phosphate = beta-D-fructose 6-phosphate [RHEA:11816]
Member: triose-phosphate isomerase (EC 5.3.1.1). Genes: tpiA (DV733_00605, A0A4D6H9T8)
  D-glyceraldehyde 3-phosphate = dihydroxyacetone phosphate [RHEA:18585]
